Organism: Nostoc sphaeroides CCNUC1. Proteins placed by automatic annotation (unreviewed entries).

Sub-pathway: (R)-lactate from methylglyoxal
Step 2 of 2: hydroxyacylglutathione hydrolase (EC 3.1.2.6). Genes: gloB (GXM_02765, A0A5P8VXY8)
  an S-(2-hydroxyacyl)glutathione + H2O = a 2-hydroxy carboxylate + glutathione + H(+) [RHEA:21864]

Not placed at a step:
Other members. Genes: GXM_05108 (A0A5P8W5R5)

Pathway: methylglyoxal degradation (secondary metabolite metabolism) in Nostoc sphaeroides CCNUC1.
